Organism: Croceibacterium salegens. Proteins placed by automatic annotation (unreviewed entries).

Sub-pathway: L-tryptophan from chorismate
Step 1 of 5: anthranilate synthase (EC 4.1.3.27). Genes: trpE (GRI89_08640, A0A6I4SX46)
  chorismate + L-glutamine = anthranilate + pyruvate + L-glutamate + H(+) [RHEA:21732]
Step 2 of 5: anthranilate phosphoribosyltransferase (EC 2.4.2.18). Genes: trpD (GRI89_08610, A0A6I4SUL4)
  N-(5-phospho-beta-D-ribosyl)anthranilate + diphosphate = 5-phospho-alpha-D-ribose 1-diphosphate + anthranilate [RHEA:11768]
Step 3 of 5: phosphoribosylanthranilate isomerase (EC 5.3.1.24). Genes: trpF (GRI89_06390, A0A6I4SWJ7)
  N-(5-phospho-beta-D-ribosyl)anthranilate = 1-(2-carboxyphenylamino)-1-deoxy-D-ribulose 5-phosphate [RHEA:21540]
Step 4 of 5: indole-3-glycerol-phosphate synthase (EC 4.1.1.48). Genes: trpC (GRI89_08605, A0A6I4SWW9)
  1-(2-carboxyphenylamino)-1-deoxy-D-ribulose 5-phosphate + H(+) = (1S,2R)-1-C-(indol-3-yl)glycerol 3-phosphate + CO2 + H2O [RHEA:23476]
Step 5 of 5: tryptophan synthase (EC 4.2.1.20). Genes: trpA (GRI89_06400, A0A6I4SUN6), trpB (GRI89_06395, A0A6I4SVT8)
  (1S,2R)-1-C-(indol-3-yl)glycerol 3-phosphate + L-serine = D-glyceraldehyde 3-phosphate + L-tryptophan + H2O [RHEA:10532]

Pathway: L-tryptophan biosynthesis (amino-acid biosynthesis) in Croceibacterium salegens.
